Secondary metabolism > phenolics > flavonoid biosynthesis > aurones
Beta vulgaris, MapMan bin assignment (PLAZA 5.0)

Identifier: 9.2.2.8
Parent bin: Secondary metabolism > phenolics > flavonoid biosynthesis
Child terms with annotated genes: Secondary metabolism > phenolics > flavonoid biosynthesis > aurones > aureusidin synthase (6)

Secondary metabolism > phenolics > flavonoid biosynthesis > aurones > aureusidin synthase (6):
EL10Ac8g20313 EL10Ac8g20317 EL10Ac8g20321 EL10Ac8g20324 EL10Ac8g20326 EL10Ac8g20327
